Peptidoglycan biosynthesis in Humitalea rosea

Class: Cell wall biogenesis. Proteins placed by automatic annotation (unreviewed entries).

Member: D-alanine--D-alanine ligase (EC 6.3.2.4). Genes: ddl (C8P66_1387, A0A2W7HX53)
  2 D-alanine + ATP = D-alanyl-D-alanine + ADP + phosphate + H(+) [RHEA:11224]
Member: UDP-N-acetylmuramate dehydrogenase (EC 1.3.1.98). Genes: murB (C8P66_1386, A0A2W7HWQ7)
  UDP-N-acetyl-alpha-D-muramate + NADP(+) = UDP-N-acetyl-3-O-(1-carboxyvinyl)-alpha-D-glucosamine + NADPH + H(+) [RHEA:12248]
Member: UDP-N-acetylmuramoyl-L-alanine--D-glutamate ligase (EC 6.3.2.9). Genes: murD (C8P66_1382, A0A2W7HVD6)
  UDP-N-acetyl-alpha-D-muramoyl-L-alanine + D-glutamate + ATP = UDP-N-acetyl-alpha-D-muramoyl-L-alanyl-D-glutamate + ADP + phosphate + H(+) [RHEA:16429]
Member: UDP-N-acetylglucosamine 1-carboxyvinyltransferase (EC 2.5.1.7). Genes: murA (C8P66_112111, A0A2W7KBT9)
  phosphoenolpyruvate + UDP-N-acetyl-alpha-D-glucosamine = UDP-N-acetyl-3-O-(1-carboxyvinyl)-alpha-D-glucosamine + phosphate [RHEA:18681]
Member: UDP-N-acetylmuramate--L-alanine ligase (EC 6.3.2.8). Genes: murC (C8P66_1385, A0A2W7IGR0)
  UDP-N-acetyl-alpha-D-muramate + L-alanine + ATP = UDP-N-acetyl-alpha-D-muramoyl-L-alanine + ADP + phosphate + H(+) [RHEA:23372]
Member: UDP-N-acetylmuramoyl-L-alanyl-D-glutamate--2,6-diaminopimelate ligase (EC 6.3.2.13). Genes: murE (C8P66_108168, A0A2W7ILI8)
  UDP-N-acetyl-alpha-D-muramoyl-L-alanyl-D-glutamate + meso-2,6-diaminopimelate + ATP = UDP-N-acetyl-alpha-D-muramoyl-L-alanyl-gamma-D-glutamyl-meso-2,6-diaminopimelate + ADP + phosphate + H(+) [RHEA:23676]
Member: peptidoglycan glycosyltransferase (EC 2.4.99.28). Genes: C8P66_113111 (A0A2W7IE59), C8P66_12927 (A0A2W7IJ36), C8P66_107135 (A0A2W7IJY2), mrdB (C8P66_101180, A0A2W7IXP6)
  [GlcNAc-(1->4)-Mur2Ac(oyl-L-Ala-gamma-D-Glu-L-Lys-D-Ala-D-Ala)](n)-di-trans,octa-cis-undecaprenyl diphosphate + beta-D-GlcNAc-(1->4)-Mur2Ac(oyl-L-Ala-gamma-D-Glu-L-Lys-D-Ala-D-Ala)-di-trans,octa-cis-undecaprenyl diphosphate = [GlcNAc-(1->4)-Mur2Ac(oyl-L-Ala-gamma-D-Glu-L-Lys-D-Ala-D-Ala)](n+1)-di-trans,octa-cis-undecaprenyl diphosphate + di-trans,octa-cis-undecaprenyl diphosphate + H(+) [RHEA:23708]
Member: UDP-N-acetylmuramoyl-tripeptide--D-alanyl-D-alanine ligase (EC 6.3.2.10). Genes: murF (C8P66_108169, A0A2W7IJR9)
  D-alanyl-D-alanine + UDP-N-acetyl-alpha-D-muramoyl-L-alanyl-gamma-D-glutamyl-meso-2,6-diaminopimelate + ATP = UDP-N-acetyl-alpha-D-muramoyl-L-alanyl-gamma-D-glutamyl-meso-2,6-diaminopimeloyl-D-alanyl-D-alanine + ADP + phosphate + H(+) [RHEA:28374]
Member: phospho-N-acetylmuramoyl-pentapeptide-transferase (EC 2.7.8.13). Genes: mraY (C8P66_108170, A0A2W7KGL2)
  UDP-N-acetyl-alpha-D-muramoyl-L-alanyl-gamma-D-glutamyl-meso-2,6-diaminopimeloyl-D-alanyl-D-alanine + di-trans,octa-cis-undecaprenyl phosphate = di-trans,octa-cis-undecaprenyl diphospho-N-acetyl-alpha-D-muramoyl-L-alanyl-D-glutamyl-meso-2,6-diaminopimeloyl-D-alanyl-D-alanine + UMP [RHEA:28386]
Member: undecaprenyldiphospho-muramoylpentapeptide beta-N-acetylglucosaminyltransferase (EC 2.4.1.227). Genes: murG (C8P66_1384, A0A2W7HV14)
  di-trans,octa-cis-undecaprenyl diphospho-N-acetyl-alpha-D-muramoyl-L-alanyl-D-glutamyl-meso-2,6-diaminopimeloyl-D-alanyl-D-alanine + UDP-N-acetyl-alpha-D-glucosamine = di-trans,octa-cis-undecaprenyl diphospho-[N-acetyl-alpha-D-glucosaminyl-(1->4)]-N-acetyl-alpha-D-muramoyl-L-alanyl-D-glutamyl-meso-2,6-diaminopimeloyl-D-alanyl-D-alanine + UDP + H(+) [RHEA:31227]
Other members. Genes: C8P66_106151 (A0A2W7IM58), C8P66_101293 (A0A2W7ITA9), murJ (C8P66_10230, A0A2W7JDS6)
